Organism: Polaribacter butkevichii. Proteins placed by automatic annotation (unreviewed entries).

Sub-pathway: L-leucine from 3-methyl-2-oxobutanoate
Step 2 of 4: 3-isopropylmalate dehydratase (EC 4.2.1.33). Genes: BTO14_03675 (A0A2P6CBW2), BTO14_03670 (A0A2P6CBW3)
  (2R,3S)-3-isopropylmalate = (2S)-2-isopropylmalate [RHEA:32287]
Step 3 of 4: 3-isopropylmalate dehydrogenase (EC 1.1.1.85). Genes: BTO14_10720 (A0A2P6C6J5), leuB (BTO14_03685, A0A2P6CBW6)
  (2R,3S)-3-isopropylmalate + NAD(+) = 4-methyl-2-oxopentanoate + CO2 + NADH [RHEA:32271]
Step 4 of 4: branched-chain-amino-acid transaminase (EC 2.6.1.42). Genes: BTO14_10445 (A0A2P6C6E0)
  L-valine + 2-oxoglutarate = 3-methyl-2-oxobutanoate + L-glutamate [RHEA:24813]
  L-leucine + 2-oxoglutarate = 4-methyl-2-oxopentanoate + L-glutamate [RHEA:18321]
  L-isoleucine + 2-oxoglutarate = (S)-3-methyl-2-oxopentanoate + L-glutamate [RHEA:24801]

Pathway: L-leucine biosynthesis (amino-acid biosynthesis) in Polaribacter butkevichii.
